Organism: Rattus norvegicus (translated from human by orthology)

Regulation collected from pathway and interaction resources:
A0A0G2JSI8 regulates transcription of [this gene product] [HTRIdb; PMID 20610535]

Target: Cldn15
Identifier: D3ZQJ0
Protein name: Claudin-15